Organism: Gossypium hirsutum
Source: MapMan bin assignment (PLAZA 5.0)

Genes assigned to this bin (3):
- Gohir.A09G025800
- Gohir.D09G025100
- Gohir.A03G140400

MapMan bin: Protein modification > phosphorylation > TKL protein kinase superfamily > URK kinase families > protein kinase (URK-2)
Identifier: 18.4.1.29.2
Parent bin: Protein modification > phosphorylation > TKL protein kinase superfamily > URK kinase families
